A KEGG organism pathway
Organism: Hordeum vulgare subsp. vulgare (domesticated barley) (Eukaryotes > Plants > Monocots > Grass family)
Genes are placed on KEGG's reference pathway by orthology. The organism may not use every step.

Interactions and regulation (reference wiring, genes placed by orthology):
- Key: -> activation, -| inhibition, => induced expression, =| repressed expression, --- binding, -+- dissociation, ..> indirect effect, -/- lost interaction, ... state change.
- 123399737 [RAD50] --- 123428238 [MRE11]
- 123399737 [RAD50] is linked to 123431957 [NBN] (relation type not given)
- 123411238 [BABAM] --- 123408748 [BRE]; 123448052 [BRCC3]

Genes:
- 123401283: cyclin-dependent kinase A-2 [K02206; EC 2.7.11.22]
- 123402556: DNA replication licensing factor MCM5 [K02209; EC 5.6.2.3]
- 123452333: DNA replication licensing factor MCM7 [K02210; EC 5.6.2.3]
- 123443682: DNA replication licensing factor MCM4 [K02212; EC 5.6.2.3]
- 123447930: DNA polymerase delta subunit 1 [K02327; EC 2.7.7.7]
- 123449800: DNA polymerase delta subunit 2 [K02328]
- 123428218: DNA polymerase I [K02335; EC 2.7.7.7]
- 123442642: DNA replication licensing factor MCM2 [K02540; EC 5.6.2.3]
- 123444757: DNA replication licensing factor MCM3 [K02541; EC 5.6.2.3]
- 123427729: DNA replication licensing factor MCM6 [K02542; EC 5.6.2.3]
- 123412382: cell cycle checkpoint protein [K02830; EC 3.1.11.2]
- 123443961: single-strand DNA-binding protein [K03111]
- 123449524: DNA topoisomerase 3-alpha isoform X1 [K03165; EC 5.6.2.1]
- 123443095: DNA polymerase delta subunit 3 [K03504]
- 123424695: ATP-dependent DNA helicase RecQ [K03654; EC 5.6.2.4]
- 123406336: ATP-dependent DNA helicase RecG [K03655; EC 5.6.2.4]
- 123410775: DNA repair protein RAD51 [K04482]
- 123442347: serine-protein kinase ATM [K04728; EC 2.7.11.1]
- 123407935: serine/threonine-protein kinase ATR [K06640; EC 2.7.11.1]
- 123449181: cell cycle checkpoint protein [K06662]
- 123401853: replication protein A 70 kDa DNA-binding subunit A-like [K07466]
- 123424396: replication protein A 70 kDa DNA-binding subunit C-like [K07466]
- 123443121: replication protein A 70 kDa DNA-binding subunit C-like [K07466]
- 123449318: replication protein A 70 kDa DNA-binding subunit B-like [K07466]
- 123445574: DNA mismatch repair protein MLH1 [K08734]
- 123443520: crossover junction endonuclease MUS81-like isoform X1 [K08991; EC 3.1.22.-]
- 123445478: crossover junction endonuclease MUS81-like isoform X1 [K08991; EC 3.1.22.-]
- 123427867: DNA replication ATP-dependent helicase/nuclease Dna2 [K10742; EC 5.6.2.3, 3.1.-.-]
- 123432585: DNA ligase 1 [K10747; EC 6.5.1.1, 6.5.1.6, 6.5.1.7]
- 123428238: double-strand break repair protein MRE11 isoform X1 [K10865]
- 123399737: DNA repair protein RAD50 [K10866; EC 3.6.-.-]
- 123431957: nibrin [K10867]
- 123403919: RAD51-like protein 1 [K10869]
- 123425728: RAD51-like protein 2 [K10870]
- 123408613: RAD51-like protein 3 [K10871]
- 123425442: protein CHROMATIN REMODELING 35-like [K10875; EC 5.6.2.-]
- 123444783: DNA-repair protein XRCC2 [K10879]
- 123404013: DNA-repair protein XRCC3 [K10880]
- 123443503: 26 proteasome complex subunit DSS1 [K10881]
- 123406204: ATP-dependent DNA helicase Q-like 3 [K10901; EC 5.6.2.4]
- 123427310: HUS1 checkpoint protein [K10903]
- 123426556: RecQ-mediated genome instability protein 1 [K10990]
- 123448627: cell cycle checkpoint control protein RAD9A [K10994; EC 3.1.11.2]
- 123398895: histone H2A-like [K11251]
- 123411592: histone H2A [K11251]
- 123413521: protein H2A.6-like [K11251]
- 123418613: protein H2A.5-like [K11251]
- 123425799: histone H2A.4 [K11251]
- 123442117: histone H2A-like [K11251]
- 123447786: histone H2A.2.1 [K11251]
- 123451066: probable histone H2AXa [K11251]
- 123427444: histone H1-like [K11275]
- 123452741: histone H1-like [K11275]
- 123452742: histone H1 [K11275]
- 123452756: histone H1-like [K11275]
- 123448052: BRCA1/BRCA2-containing complex subunit 3 [K11864; EC 3.4.19.-]
- 123408748: BRCA1-A complex subunit BRE [K12173]
- 123397086: fanconi anemia group J protein [K15362; EC 5.6.2.3]
- 123398553: uncharacterized protein LOC123398553 [K15365]
- 123429843: uncharacterized protein LOC123429843 [K15365]
- 123411238: BRISC and BRCA1-A complex member 1 [K20776]
- 123419534: E3 SUMO-protein ligase NSE2 [K22756; EC 2.3.2.-]
- 123397677: fidgetin-like protein 1 [K22766; EC 5.6.2.-]
- 123452891: structural maintenance of chromosomes protein 5 [K22803]
- 123452870: non-structural maintenance of chromosomes element 1 [K22817; EC 2.3.2.27]
- 123425470: zinc finger SWIM domain-containing protein 7 [K25770]

This pathway is Homologous recombination - Hordeum vulgare subsp. vulgare (domesticated barley).
KEGG pathway hvg03440
Class: Genetic Information Processing > Replication and repair

Homologous recombination (HR) is essential for the accurate repair of DNA double-strand breaks (DSBs), potentially lethal lesions. HR takes place in the late S-G2 phase of the cell cycle and involves the generation of a single-stranded region of DNA, followed by strand invasion, formation of a Holliday junction, DNA synthesis using the intact strand as a template, branch migration and resolution. It is investigated that RecA/Rad51 family proteins play a central role. The breast cancer susceptibility protein Brca2 and the RecQ helicase BLM (Bloom syndrome mutated) are tumor suppressors that maintain genome integrity, at least in part, through HR.
